A KEGG organism pathway
Organism: Ensifer canadensis (Prokaryotes > Bacteria > Alphaproteobacteria > Ensifer)
The steps and any description are KEGG's general ones. This genome's genes are matched to them by orthology.

Reactions
3-Hydroxy-3-(4-methylpent-3-en-1-yl)glutaryl-CoA => 7-Methyl-3-oxo-6-octenoyl-CoA. 3-Hydroxy-3-(4-methylpent-3-en-1-yl)glutaryl-CoA <=> 7-Methyl-3-oxo-6-octenoyl-CoA + Acetate (R08090, EC 4.1.3.4). Catalysed by hydroxymethylglutaryl-CoA lyase: J3R84_26520.
(2E)-5-Methylhexa-2,4-dienoyl-CoA => 3-Hydroxy-5-methylhex-4-enoyl-CoA. (2E)-5-Methylhexa-2,4-dienoyl-CoA + H2O <=> 3-Hydroxy-5-methylhex-4-enoyl-CoA (R08093, EC 4.2.1.17). Catalysed by enoyl-CoA hydratase: J3R84_19575; 3-hydroxyacyl-CoA dehydrogenase / enoyl-CoA hydratase / 3-hydroxybutyryl-CoA epimerase: J3R84_00815.
3-Hydroxy-5-methylhex-4-enoyl-CoA => 5-Methyl-3-oxo-4-hexenoyl-CoA. 3-Hydroxy-5-methylhex-4-enoyl-CoA + NAD+ <=> 5-Methyl-3-oxo-4-hexenoyl-CoA + NADH + H+ (R08094, EC 1.1.1.35). Catalysed by 3-hydroxyacyl-CoA dehydrogenase / enoyl-CoA hydratase / 3-hydroxybutyryl-CoA epimerase: J3R84_00815.
cis-2-Methyl-5-isopropylhexa-2,5-dienoyl-CoA => 3-Hydroxy-2,6-dimethyl-5-methylene-heptanoyl-CoA. cis-2-Methyl-5-isopropylhexa-2,5-dienoyl-CoA + H2O <=> 3-Hydroxy-2,6-dimethyl-5-methylene-heptanoyl-CoA (R06411, EC 4.2.1.17). Catalysed by enoyl-CoA hydratase: J3R84_19575; 3-hydroxyacyl-CoA dehydrogenase / enoyl-CoA hydratase / 3-hydroxybutyryl-CoA epimerase: J3R84_00815.
trans-2-Methyl-5-isopropylhexa-2,5-dienoyl-CoA => 3-Hydroxy-2,6-dimethyl-5-methylene-heptanoyl-CoA. trans-2-Methyl-5-isopropylhexa-2,5-dienoyl-CoA + H2O <=> 3-Hydroxy-2,6-dimethyl-5-methylene-heptanoyl-CoA (R06412, EC 4.2.1.17). Catalysed by enoyl-CoA hydratase: J3R84_19575; 3-hydroxyacyl-CoA dehydrogenase / enoyl-CoA hydratase / 3-hydroxybutyryl-CoA epimerase: J3R84_00815.

This pathway is Pinene, camphor and geraniol degradation - Ensifer canadensis.
KEGG pathway ecaa00907
Class: Metabolism > Metabolism of terpenoids and polyketides
